Oryza sativa japonica Nipponbare: enzymatic reactions outside pathways, EC 3.6 (part 12 of 12)

Source: RiceCyc

Reactions (part 12 of 12):
   (continued) LOC_Os01g56600.1 (LOC_OS01G56600.1)
   enzyme: ATP-dependent Clp protease ATP-binding subunit clpX, putative, expressed, encoded by LOC_Os05g45750.1 (LOC_OS05G45750.1), LOC_Os02g19150.1 (LOC_OS02G19150.1)
   enzyme: myosin head family protein, expressed, encoded by LOC_Os05g46030.1 (LOC_OS05G46030.1)
   enzyme: urease accessory protein ureG, putative, expressed, encoded by LOC_Os05g49050.1 (LOC_OS05G49050.1)
   enzyme: GTPase, encoded by LOC_Os05g49220.1 (LOC_OS05G49220.1), LOC_Os01g12540.1 (LOC_OS01G12540.1)
   enzyme: myosin-2 heavy chain, non muscle, putative, expressed, encoded by LOC_Os01g51634.1 (LOC_OS01G51634.1)
   enzyme: rp1-like protein, putative, encoded by LOC_Os04g02030.1 (LOC_OS04G02030.1)
   enzyme: disease resistance RPP13-like protein 1, putative, encoded by LOC_Os04g11430.1 (LOC_OS04G11430.1), LOC_Os11g29980.1 (LOC_OS11G29980.1)
   enzyme: multidrug resistance protein 22, putative, expressed, encoded by LOC_Os01g52550.1 (LOC_OS01G52550.1)
   enzyme: ATP-dependent Clp protease ATP-binding subunit clpA homolog CD4B,chloroplast precursor, putative, expressed, encoded by LOC_Os04g32560.1 (LOC_OS04G32560.1), LOC_Os11g16590.1 (LOC_OS11G16590.1), LOC_Os11g16770.1 (LOC_OS11G16770.1)
   enzyme: uridine kinase, encoded by LOC_Os01g72800.1 (LOC_OS01G72800.1), LOC_Os04g50880.1 (LOC_OS04G50880.1), LOC_Os02g17320.1 (LOC_OS02G17320.1), LOC_Os02g47020.1 (LOC_OS02G47020.1), LOC_Os02g47860.1 (LOC_OS02G47860.1), LOC_Os11g16370.1 (LOC_OS11G16370.1)
   enzyme: multidrug resistance protein 11, putative, expressed, encoded by LOC_Os04g38570.1 (LOC_OS04G38570.1), LOC_Os04g54930.1 (LOC_OS04G54930.1), LOC_Os03g08380.1 (LOC_OS03G08380.1)
   enzyme: cell division protein ftsH homolog 4, putative, expressed, encoded by LOC_Os04g39190.1 (LOC_OS04G39190.1)
   enzyme: multidrug resistance protein 13, putative, expressed, encoded by LOC_Os04g40570.1 (LOC_OS04G40570.1), LOC_Os02g09720.1 (LOC_OS02G09720.1)
   enzyme: cell division control protein 48 homolog B, putative, expressed, encoded by LOC_Os04g42110.1 (LOC_OS04G42110.1)
   enzyme: replication factor C subunit 4, putative, expressed, encoded by LOC_Os04g48060.1 (LOC_OS04G48060.1)
   enzyme: multidrug resistance-associated protein 3, putative, expressed, encoded by LOC_Os04g49900.1 (LOC_OS04G49900.1), LOC_Os01g07870.1 (LOC_OS01G07870.1)
   enzyme: HBS1-like protein, putative, expressed, encoded by LOC_Os04g50870.1 (LOC_OS04G50870.1), LOC_Os04g58140.1 (LOC_OS04G58140.1), LOC_Os01g02720.1 (LOC_OS01G02720.1)
   enzyme: xenobiotic-transporting ATPase, encoded by LOC_Os04g52900.1 (LOC_OS04G52900.1)
   enzyme: apoptosis, encoded by LOC_Os04g53120.1 (LOC_OS04G53120.1)
   enzyme: cytochrome c biogenesis ATP-binding export protein ccmA-like, putative, encoded by LOC_Os04g53550.1 (LOC_OS04G53550.1)
   enzyme: ATP-binding cassette sub-family F member 1, putative, encoded by LOC_Os04g56330.1 (LOC_OS04G56330.1)
   enzyme: katanin p60 ATPase-containing subunit A-like 1, putative, expressed, encoded by LOC_Os01g55260.1 (LOC_OS01G55260.1)
   enzyme: mismatch repair ATPase, putative, expressed, encoded by LOC_Os04g58410.1 (LOC_OS04G58410.1)
   enzyme: thymidine kinase, encoded by LOC_Os03g02200.1 (LOC_OS03G02200.1)
   enzyme: multidrug resistance-associated protein 5, putative, expressed, encoded by LOC_Os03g04920.1 (LOC_OS03G04920.1)
   enzyme: RNA helicase A, putative, expressed, encoded by LOC_Os01g56190.1 (LOC_OS01G56190.1)
   enzyme: cobalt import ATP-binding protein cbiO 2, putative, expressed, encoded by LOC_Os01g56400.1 (LOC_OS01G56400.1)
   enzyme: RNA helicase SDE3, putative, expressed, encoded by LOC_Os03g06440.1 (LOC_OS03G06440.1)
   enzyme: disease resistance protein RFL1, putative, expressed, encoded by LOC_Os03g10910.1 (LOC_OS03G10910.1)
   enzyme: activating signal cointegrator 1 complex subunit 3, putative, expressed, encoded by LOC_Os03g11470.1 (LOC_OS03G11470.1)
   enzyme: cell cycle checkpoint protein RAD17, putative, expressed, encoded by LOC_Os03g13850.1 (LOC_OS03G13850.1)
   enzyme: AT hook motif family protein, expressed, encoded by LOC_Os03g15580.1 (LOC_OS03G15580.1)
   enzyme: pre-mRNA-splicing factor ATP-dependent RNA helicase DHX16, putative, encoded by LOC_Os03g17432.1 (LOC_OS03G17432.1)
   enzyme: appr-1-p processing enzyme family protein, expressed, encoded by LOC_Os03g18210.1 (LOC_OS03G18210.1)
   enzyme: ATP-dependent protease La family protein, expressed, encoded by LOC_Os03g19350.1 (LOC_OS03G19350.1)
   enzyme: XPA-binding protein 1, putative, expressed, encoded by LOC_Os03g19870.1 (LOC_OS03G19870.1)
   enzyme: ATP-dependent transporter YFL028C, putative, expressed, encoded by LOC_Os03g20170.1 (LOC_OS03G20170.1), LOC_Os02g56550.1 (LOC_OS02G56550.1)
   enzyme: ATP-dependent transporter ycf16, putative, expressed, encoded by LOC_Os03g21490.1 (LOC_OS03G21490.1)
   enzyme: aquarius, putative, expressed, encoded by LOC_Os03g26960.1 (LOC_OS03G26960.1)
   enzyme: ATP-binding cassette sub-family F member 1, putative, expressed, encoded by LOC_Os03g32630.1 (LOC_OS03G32630.1)
   enzyme: magnesium chelatase, encoded by LOC_Os03g36540.1 (LOC_OS03G36540.1), LOC_Os03g59640.1 (LOC_OS03G59640.1)
   enzyme: NBS-LRR type disease resistance protein Rps1-k-1, putative, encoded by LOC_Os03g37720.1 (LOC_OS03G37720.1)
   enzyme: DNA-binding protein SMUBP-2, putative, expressed, encoded by LOC_Os03g38990.1 (LOC_OS03G38990.1)
   enzyme: protein recA, putative, expressed, encoded by LOC_Os03g43850.1 (LOC_OS03G43850.1)
   enzyme: toluene ABC transporter, ATP-binding protein, putative, expressed, encoded by LOC_Os03g46740.1 (LOC_OS03G46740.1)
   enzyme: myosin XI, putative, expressed, encoded by LOC_Os03g48140.1 (LOC_OS03G48140.1)
   enzyme: U5 small nuclear ribonucleoprotein 200 kDa helicase, putative, encoded by LOC_Os03g53220.1 (LOC_OS03G53220.1)
   enzyme: XIF, putative, expressed, encoded by LOC_Os03g53660.1 (LOC_OS03G53660.1)
   enzyme: helicase, encoded by LOC_Os03g53760.1 (LOC_OS03G53760.1)
   enzyme: ATP-binding cassette sub-family B member 10, mitochondrial precursor, putative, expressed, encoded by LOC_Os03g54790.1 (LOC_OS03G54790.1)
   enzyme: replication factor C subunit 5, putative, expressed, encoded by LOC_Os03g57870.1 (LOC_OS03G57870.1)
   enzyme: U5 small nuclear ribonucleoprotein 200 kDa helicase, putative, expressed, encoded by LOC_Os02g01740.1 (LOC_OS02G01740.1)
   enzyme: OsFtsH3 - Oryza sativa FtsH protease, homologue of AtFtsH3/10, expressed, encoded by LOC_Os01g62500.1 (LOC_OS01G62500.1)
   enzyme: retrotransposon protein, putative, Ty1-copia subclass, encoded by LOC_Os02g04530.1 (LOC_OS02G04530.1)
   enzyme: vacuolar protein sorting-associated protein VPS4, putative, expressed, encoded by LOC_Os02g06490.1 (LOC_OS02G06490.1)
   enzyme: chaperone clpB 1, putative, expressed, encoded by LOC_Os02g08490.1 (LOC_OS02G08490.1)
   enzyme: ATATH5, putative, encoded by LOC_Os02g11960.1 (LOC_OS02G11960.1)
   enzyme: pre-mRNA cleavage complex II protein Clp1, putative, expressed, encoded by LOC_Os02g12570.1 (LOC_OS02G12570.1)
   enzyme: xa1-like protein, putative, expressed, encoded by LOC_Os02g16270.1 (LOC_OS02G16270.1)
   enzyme: xa1-like protein, putative, encoded by LOC_Os02g16330.1 (LOC_OS02G16330.1)
   enzyme: protein cbxX, chromosomal, putative, expressed, encoded by LOC_Os02g16660.1 (LOC_OS02G16660.1)
   enzyme: disease resistance protein RGA2, putative, expressed, encoded by LOC_Os02g18000.1 (LOC_OS02G18000.1), LOC_Os12g30590.1 (LOC_OS12G30590.1)
   enzyme: ATP-binding cassette sub-family E member 1, putative, expressed, encoded by LOC_Os02g18180.1 (LOC_OS02G18180.1), LOC_Os11g34350.1 (LOC_OS11G34350.1)
   enzyme: multidrug resistance-associated protein 3, putative, encoded by LOC_Os02g18700.1 (LOC_OS02G18700.1)
   enzyme: cell division control protein 6, putative, expressed, encoded by LOC_Os01g63710.1 (LOC_OS01G63710.1)
   enzyme: heat shock protein HSP101, putative, expressed, encoded by LOC_Os02g19450.1 (LOC_OS02G19450.1)
   enzyme: stripe rust resistance protein Yr10, putative, expressed, encoded by LOC_Os02g19890.1 (LOC_OS02G19890.1), LOC_Os12g17090.1 (LOC_OS12G17090.1), LOC_Os12g17490.1 (LOC_OS12G17490.1), LOC_Os11g34920.1 (LOC_OS11G34920.1), LOC_Os01g23380.1 (LOC_OS01G23380.1)
   enzyme: triacylglycerol lipase, encoded by LOC_Os02g28040.1 (LOC_OS02G28040.1)
   enzyme: DNA repair protein RAD50, putative, expressed, encoded by LOC_Os02g29464.1 (LOC_OS02G29464.1)
   enzyme: NBS-LRR type disease resistance protein Rps1-k-2, putative, expressed, encoded by LOC_Os02g30150.1 (LOC_OS02G30150.1)
   enzyme: GPI transamidase subunit PIG-U family protein, expressed, encoded by LOC_Os01g64990.1 (LOC_OS01G64990.1)
   enzyme: polyamine-transporting ATPase, encoded by LOC_Os02g32690.1 (LOC_OS02G32690.1), LOC_Os12g13720.1 (LOC_OS12G13720.1)
   enzyme: ATPase, AAA family protein, expressed, encoded by LOC_Os02g33420.1 (LOC_OS02G33420.1)
   enzyme: XIB, putative, expressed, encoded by LOC_Os02g34080.1 (LOC_OS02G34080.1)
   enzyme: DNA-repair protein XRCC3, putative, encoded by LOC_Os02g35450.1 (LOC_OS02G35450.1)
   enzyme: nucleotide-binding protein 1, putative, expressed, encoded by LOC_Os02g38900.1 (LOC_OS02G38900.1)
   enzyme: ROCK-N-ROLLERS, putative, expressed, encoded by LOC_Os02g40450.1 (LOC_OS02G40450.1)
   enzyme: OsFtsH7 - Oryza sativa FtsH protease, homologue of AtFtsH7, expressed, encoded by LOC_Os02g43350.1 (LOC_OS02G43350.1)
   enzyme: multidrug resistance protein 2, putative, expressed, encoded by LOC_Os02g46680.1 (LOC_OS02G46680.1)
   enzyme: nucleoside-triphosphatase, putative, encoded by LOC_Os11g03270.1 (LOC_OS11G03270.1)
   enzyme: PDE317, putative, expressed, encoded by LOC_Os02g50560.1 (LOC_OS02G50560.1)
   enzyme: DNA repair protein recA homolog 3, putative, expressed, encoded by LOC_Os01g67510.1 (LOC_OS01G67510.1), LOC_Os11g19720.1 (LOC_OS11G19720.1)
   enzyme: multidrug resistance-associated protein 9, putative, expressed, encoded by LOC_Os01g67580.1 (LOC_OS01G67580.1)
   enzyme: replication factor C subunit 3, putative, expressed, encoded by LOC_Os02g53500.1 (LOC_OS02G53500.1)
   enzyme: ATP-binding cassette sub-family B member 8, mitochondrial precursor, putative, expressed, encoded by LOC_Os01g68330.1 (LOC_OS01G68330.1)
   enzyme: hydroxymethylglutaryl-CoA reductase (NADPH), encoded by LOC_Os02g57980.1 (LOC_OS02G57980.1)
   enzyme: protein GCN20, putative, expressed, encoded by LOC_Os02g58020.1 (LOC_OS02G58020.1)
   enzyme: vacuolar sorting protein 4b, putative, expressed, encoded by LOC_Os01g04814.1 (LOC_OS01G04814.1)
   enzyme: vacuolar sorting protein 4b, putative, encoded by LOC_Os01g04840.1 (LOC_OS01G04840.1)
   enzyme: ATP-dependent rRNA helicase spb4, putative, expressed, encoded by LOC_Os01g07080.1 (LOC_OS01G07080.1)
   enzyme: ATP-dependent RNA helicase-like protein DB10, putative, expressed, encoded by LOC_Os01g07740.1 (LOC_OS01G07740.1)
   enzyme: ATP-dependent RNA helicase rhlE, putative, expressed, encoded by LOC_Os01g08930.1 (LOC_OS01G08930.1)
   enzyme: ATP-dependent RNA helicase DHX35, putative, expressed, encoded by LOC_Os01g11370.1 (LOC_OS01G11370.1)
   enzyme: ATP binding, encoded by LOC_Osp1g00410.1 (LOC_OSP1G00410.1)
   enzyme: DNA recombination, encoded by LOC_Os12g04980.1 (LOC_OS12G04980.1)
   enzyme: unnamed (annotated "PROTEIN-KINASE-RXN"), encoded by LOC_Os12g10180.1 (LOC_OS12G10180.1)
   enzyme: rust resistance-like protein RP1-3, putative, expressed, encoded by LOC_Os12g10340.1 (LOC_OS12G10340.1)
   enzyme: disease resistance protein, putative, encoded by LOC_Os12g10390.1 (LOC_OS12G10390.1), LOC_Os12g30760.1 (LOC_OS12G30760.1), LOC_Os11g45180.1 (LOC_OS11G45180.1)
   enzyme: NBS-LRR-like protein, putative, encoded by LOC_Os12g10460.1 (LOC_OS12G10460.1)
   enzyme: STI, putative, expressed, encoded by LOC_Os12g10670.1 (LOC_OS12G10670.1)
   enzyme: ATP-dependent Clp protease ATP-binding subunit clpA homolog,chloroplast precursor, putative, expressed, encoded by LOC_Os12g12850.1 (LOC_OS12G12850.1)
   enzyme: disease resistance RPP13-like protein 2, putative, encoded by LOC_Os12g17480.1 (LOC_OS12G17480.1)
   enzyme: DNA polymerase I family protein, expressed, encoded by LOC_Os12g19370.1 (LOC_OS12G19370.1)
   enzyme: MLA10, putative, expressed, encoded by LOC_Os12g31160.1 (LOC_OS12G31160.1), LOC_Os11g16470.1 (LOC_OS11G16470.1)
   enzyme: DNA repair protein RAD51 homolog B, putative, expressed, encoded by LOC_Os12g31370.1 (LOC_OS12G31370.1)
   enzyme: CC-NBS-LRR resistance protein, putative, expressed, encoded by LOC_Os12g32670.1 (LOC_OS12G32670.1)
   enzyme: guanylate kinase, encoded by LOC_Os12g33100.1 (LOC_OS12G33100.1)
   enzyme: PROLIFERA protein, putative, expressed, encoded by LOC_Os12g37400.1 (LOC_OS12G37400.1)
   enzyme: meiotic recombination protein DMC1, putative, expressed, encoded by LOC_Os11g04954.1 (LOC_OS11G04954.1)
   enzyme: signal recognition particle 54 kDa protein, chloroplast precursor, putative, expressed, encoded by LOC_Os11g05556.1 (LOC_OS11G05556.1)
   enzyme: helicase C6F12.16c, putative, expressed, encoded by LOC_Os11g07500.1 (LOC_OS11G07500.1)
   enzyme: type III restriction enzyme, res subunit family protein, expressed, encoded by LOC_Os11g07870.1 (LOC_OS11G07870.1)
   enzyme: NBS-LRR type disease resistance protein, putative, expressed, encoded by LOC_Os11g12050.1 (LOC_OS11G12050.1)
   enzyme: RGH1A, putative, encoded by LOC_Os11g13430.1 (LOC_OS11G13430.1), LOC_Os11g13440.1 (LOC_OS11G13440.1), LOC_Os11g13510.1 (LOC_OS11G13510.1)
   enzyme: pre-mRNA-splicing factor ATP-dependent RNA helicase F56D2.6, putative, expressed, encoded by LOC_Os11g20554.1 (LOC_OS11G20554.1)
   enzyme: DNA replication licensing factor Mcm2, putative, expressed, encoded by LOC_Os11g29380.1 (LOC_OS11G29380.1)
   enzyme: cobalt import ATP-binding protein cbiO 1, putative, expressed, encoded by LOC_Os11g29850.1 (LOC_OS11G29850.1)
   enzyme: jacalin-like lectin domain containing protein, encoded by LOC_Os11g32210.1 (LOC_OS11G32210.1)
   enzyme: MLA6 protein, putative, expressed, encoded by LOC_Os01g21240.1 (LOC_OS01G21240.1)
   enzyme: replication factor C subunit 1, putative, expressed, encoded by LOC_Os11g36390.1 (LOC_OS11G36390.1)
   enzyme: resistance protein CAN_RGA1, putative, expressed, encoded by LOC_Os11g39190.1 (LOC_OS11G39190.1), LOC_Os11g39310.1 (LOC_OS11G39310.1)
   enzyme: LZ-NBS-LRR class, putative, expressed, encoded by LOC_Os11g39320.1 (LOC_OS11G39320.1)
   enzyme: DNA repair protein RAD51 homolog A, putative, expressed, encoded by LOC_Os11g40150.1 (LOC_OS11G40150.1)
   enzyme: NBS-LRR type disease resistance protein Hom-F, putative, encoded by LOC_Os11g40780.1 (LOC_OS11G40780.1)
   enzyme: disease resistance RPP8-like protein 3, putative, expressed, encoded by LOC_Os11g41540.1 (LOC_OS11G41540.1)
   enzyme: NBS-LRR type disease resistance protein Hom-F, putative, expressed, encoded by LOC_Os11g44960.1 (LOC_OS11G44960.1)
   enzyme: lr21, putative, expressed, encoded by LOC_Os11g45620.1 (LOC_OS11G45620.1)
   enzyme: OsWRKY41 - Superfamily of rice TFs having WRKY and zinc finger domains, encoded by LOC_Os11g45924.1 (LOC_OS11G45924.1)
   enzyme: powdery mildew resistance protein PM3b, putative, encoded by LOC_Os10g04120.1 (LOC_OS10G04120.1)
   enzyme: transposon protein, putative, CACTA, En/Spm sub-class, encoded by LOC_Os10g04290.1 (LOC_OS10G04290.1)
   enzyme: ATP synthase beta chain, putative, expressed, encoded by LOC_Os10g21270.1 (LOC_OS10G21270.1)
- 2 H2O + ATP <=> 2 phosphate + AMP (EC 3.6.1.5; APYRASE-RXN)
   enzyme: apyrase, encoded by LOC_Os07g48430.1 (LOC_OS07G48430.1), LOC_Os03g21120.1 (LOC_OS03G21120.1)
- H2O + ATP <=> phosphate + ADP (EC 3.6.1.3; ADENOSINETRIPHOSPHATASE-RXN)
   enzyme: ATPase 8, plasma membrane-type, putative, expressed, encoded by LOC_Os06g08310.1 (LOC_OS06G08310.1), LOC_Os02g55400.1 (LOC_OS02G55400.1)
   enzyme: plasma membrane ATPase 1, putative, expressed, encoded by LOC_Os03g01120.1 (LOC_OS03G01120.1), LOC_Os03g48310.1 (LOC_OS03G48310.1)
   enzyme: ATPase 10, plasma membrane-type, putative, expressed, encoded by LOC_Os03g08560.1 (LOC_OS03G08560.1)
- H2O + an acyl phosphate <=> phosphate + a carboxylate (EC 3.6.1.7; ACYLPHOSPHATASE-RXN)
   enzyme: acylphosphatase, encoded by LOC_Os06g15380.1 (LOC_OS06G15380.1), LOC_Os06g15390.1 (LOC_OS06G15390.1)
- P1,P4-bis(5'-guanosyl) tetraphosphate + H2O <=> GTP + GMP (EC 3.6.1.17; 3.6.1.17-RXN)
   enzyme: bis(5'-nucleosyl)-tetraphosphatase (asymmetrical), encoded by LOC_Os04g58900.1 (LOC_OS04G58900.1)
